Nutrient uptake > sulfur assimilation > sulfite detoxification
Lactuca sativa, MapMan bin assignment (PLAZA 5.0)

Identifier: 25.2.2
Parent bin: Nutrient uptake > sulfur assimilation
Child terms with annotated genes: Nutrient uptake > sulfur assimilation > sulfite detoxification > sulfite oxidase (1)

Nutrient uptake > sulfur assimilation > sulfite detoxification > sulfite oxidase (1):
- Lsat_1_v5_gn_2_92941
